Organism: Brachypodium stacei
Source: PlantRegMap
Method: promoter scan with the factor's binding motif, no further support

Genes with the motif in their promoter (231):
Brast01G190100, Brast06G153300, Brast05G283200, Brast04G283000, Brast07G115500, Brast09G100600, Brast08G193700, Brast03G055400, Brast02G380800, Brast04G256300, Brast02G232700, Brast07G150700, Brast09G041600, Brast06G194800, Brast09G224300, Brast04G336100, Brast01G278700, Brast02G338500, Brast02G357100, Brast07G234000, Brast03G005700, Brast08G081300, Brast02G232900, Brast04G266800, Brast02G233000,
Brast04G126300, Brast03G038400, Brast08G222000, Brast03G306700, Brast04G180800, Brast02G216700, Brast08G048700, Brast08G107500, Brast01G312900, Brast03G078800, Brast03G259000, Brast03G084500, Brast08G070700, Brast04G327600, Brast08G023000, Brast04G110700, Brast10G155100, Brast07G151500, Brast09G140000, Brast06G117600, Brast01G089400, Brast03G254800, Brast06G027600, Brast03G008200, Brast07G121500,
Brast06G095000, Brast08G007100, Brast06G222500, Brast02G246700, Brast08G140100, Brast02G373100, Brast02G221000, Brast01G284600, Brast05G143400, Brast05G226600, Brast07G060600, Brast02G063800, Brast09G006600, Brast04G036900, Brast06G017500, Brast01G377700, Brast10G111100, Brast02G339700, Brast02G391500, Brast05G268500, Brast06G103800, Brast04G316400, Brast03G216600, Brast05G152000, Brast01G270000,
Brast04G305400, Brast08G194800, Brast07G105700, Brast09G262400, Brast06G051700, Brast03G117600, Brast02G177600, Brast07G165700, Brast05G160500, Brast06G222700, Brast09G002200, Brast08G074700, Brast08G037800, Brast06G177900, Brast05G073600, Brast01G115700, Brast02G382300, Brast01G084100, Brast07G208200, Brast03G070000, Brast05G137100, Brast10G160500, Brast07G032200, Brast02G194000, Brast01G346500,
Brast06G142500, Brast04G050500, Brast03G308200, Brast05G089100, Brast09G001700, Brast09G086300, Brast03G279000, Brast07G182000, Brast01G390800, Brast02G394100, Brast09G235500, Brast10G197300, Brast05G133600, Brast05G258500, Brast04G106600, Brast02G248300, Brast10G039800, Brast08G048800, Brast09G154900, Brast02G216800, Brast09G097200, Brast04G173900, Brast04G288500, Brast03G109700, Brast09G223500,
Brast09G135700, Brast09G254100, Brast10G196800, Brast02G053700, Brast02G381200, Brast01G198400, Brast07G145000, Brast05G151100, Brast07G146700, Brast09G182100, Brast02G363700, Brast04G137900, Brast09G185700, Brast09G134400, Brast05G052000, Brast08G139200, Brast01G208500, Brast04G272300, Brast06G053900, Brast04G296200, Brast04G063900, Brast07G055500, Brast10G189800, Brast10G138500, Brast08G220600,
Brast08G240300, Brast05G263300, Brast02G308800, Brast04G057200, Brast09G037400, Brast08G006800, Brast05G166600, Brast06G180900, Brast04G084800, Brast06G001900, Brast09G221400, Brast10G155500, Brast05G181400, Brast03G270200, Brast05G259400, Brast10G180500, Brast10G011600, Brast06G086200, Brast07G100300, Brast03G066000, Brast06G206000, Brast04G332800, Brast09G253100, Brast09G176600, Brast05G115100,
Brast08G214800, Brast01G165200, Brast10G023600, Brast06G038200, Brast01G325900, Brast03G193200, Brast06G141000, Brast02G048100, Brast05G040000, Brast08G128600, Brast09G081200, Brast05G130400, Brast10G142800, Brast02G172200, Brast03G172300, Brast01G214900, Brast06G011000, Brast03G176800, Brast01G058300, Brast09G006700, Brast05G072100, Brast07G096500, Brast07G027700, Brast02G143300, Brast05G032200,
Brast09G104600, Brast02G171300, Brast04G120200, Brast03G058600, Brast09G220300, Brast08G186900, Brast10G054500, Brast03G015400, Brast08G068700, Brast06G102200, Brast04G240200, Brast02G106100, Brast02G164300, Brast05G032500, Brast01G301800, Brast03G223600, Brast08G006000, Brast10G031600, Brast03G053100, Brast01G256600, Brast09G099700, Brast02G069600, Brast10G186200, Brast02G177300, Brast02G172400,
Brast08G170200, Brast05G070400, Brast09G154800, Brast05G004300, Brast05G299200, Brast01G121600

Regulon: Brast01G036800 targets
